Pathway: Cysteine and methionine metabolism - Labrys sp. KNU-23
KEGG pathway lne00270
Organism: Labrys sp. KNU-23 (Prokaryotes > Bacteria > Alphaproteobacteria > Labrys)
Derived from the reference map by orthology, which does not show that the pathway is active here.
Class: Metabolism > Amino acid metabolism

Cysteine and methionine are sulfur-containing amino acids. Cysteine is synthesized from serine through different pathways in different organism groups. In bacteria and plants, cysteine is converted from serine (via acetylserine) by transfer of hydrogen sulfide. In animals, methionine-derived homocysteine is used as sulfur source and its condensation product with serine (cystathionine) is converted to cysteine. Cysteine is metabolized to pyruvate in multiple routes. Methionine is an essential amino acid, which animals cannot synthesize. In bacteria and plants, methionine is synthesized from aspartate. S-Adenosylmethionine (SAM), synthesized from methionine and ATP, is a methyl group donor in many important transfer reactions including DNA methylation for regulation of gene expression. SAM may also be used to regenerate methionine in the methionine salvage pathway.

[Methionine biosynthesis, aspartate => homoserine => methionine (module M00017, complete in this genome)]
1) L-Aspartate => 4-Phospho-L-aspartate. ATP + L-Aspartate <=> ADP + 4-Phospho-L-aspartate (R00480, EC 2.7.2.4). Catalysed by aspartate kinase: FZC33_17355.
2) 4-Phospho-L-aspartate => L-Aspartate 4-semialdehyde. L-Aspartate 4-semialdehyde + Orthophosphate + NADP+ <=> 4-Phospho-L-aspartate + NADPH + H+ (R02291, EC 1.2.1.11). Catalysed by aspartate-semialdehyde dehydrogenase: FZC33_18345.
3) L-Aspartate 4-semialdehyde <=> L-Homoserine. L-Homoserine + NAD+ <=> L-Aspartate 4-semialdehyde + NADH + H+ (R01773, EC 1.1.1.3). Catalysed by homoserine dehydrogenase: FZC33_33240. Alternatively: L-Homoserine + NADP+ <=> L-Aspartate 4-semialdehyde + NADPH + H+ (R01775, EC 1.1.1.3). Catalysed by homoserine dehydrogenase: FZC33_33240.
4) L-Homoserine <=> O-Succinyl-L-homoserine. Succinyl-CoA + L-Homoserine <=> CoA + O-Succinyl-L-homoserine (R01777, EC 2.3.1.46). Catalysed by homoserine O-acetyltransferase/O-succinyltransferase: FZC33_33745, FZC33_19620; homoserine O-succinyltransferase/O-acetyltransferase: FZC33_31695.
5) O-Succinyl-L-homoserine => L-Cystathionine. O-Succinyl-L-homoserine + L-Cysteine <=> L-Cystathionine + Succinate (R03260, EC 2.5.1.48). Catalysed by cystathionine gamma-synthase: metB (FZC33_22695).
6) From the product of step 3: L-Homoserine => O-Phospho-L-homoserine. Reaction R01771. No gene is listed for this step.
7) O-Phospho-L-homoserine => L-Cystathionine. Reaction R13363. No gene is listed for this step.
8) L-Cystathionine => L-Homocysteine. L-Cystathionine + H2O <=> L-Homocysteine + Ammonia + Pyruvate (R01286, EC 4.4.1.13). Catalysed by cysteine-S-conjugate beta-lyase: metC (FZC33_32490).
9) L-Homocysteine => L-Methionine. 5-Methyltetrahydrofolate + L-Homocysteine <=> Tetrahydrofolate + L-Methionine (R00946, EC 2.1.1.13). Catalysed by 5-methyltetrahydrofolate--homocysteine methyltransferase: bmt (FZC33_20570), metH (FZC33_31700), FZC33_18880. Alternatively: 5-Methyltetrahydropteroyltri-L-glutamate + L-Homocysteine <=> Tetrahydropteroyltri-L-glutamate + L-Methionine (R04405, EC 2.1.1.14). Catalysed by 5-methyltetrahydropteroyltriglutamate--homocysteine methyltransferase: metE (FZC33_31730).

[Cysteine biosynthesis, serine => cysteine (module M00021, complete in this genome)]
1) L-Serine <=> O-Acetyl-L-serine. L-Serine + Acetyl-CoA <=> O-Acetyl-L-serine + CoA (R00586, EC 2.3.1.30). Catalysed by serine O-acetyltransferase: cysE (FZC33_32340), FZC33_21155, cysE (FZC33_30550).
2) O-Acetyl-L-serine + Hydrogen sulfide => L-Cysteine. O-Acetyl-L-serine + Hydrogen sulfide <=> L-Cysteine + Acetate (R00897, EC 2.5.1.47). Catalysed by cysteine synthase: FZC33_34015, FZC33_06155, FZC33_09645, FZC33_21160, cysK (FZC33_22575), FZC33_07425.

[Methionine degradation (module M00035, partly present)]
1) L-Methionine => S-Adenosyl-L-methionine. Orthophosphate + Diphosphate + S-Adenosyl-L-methionine <=> ATP + L-Methionine + H2O (R00177, EC 2.5.1.6). Catalysed by S-adenosylmethionine synthetase: FZC33_26560.
2) S-Adenosyl-L-methionine => S-Adenosyl-L-homocysteine. S-Adenosyl-L-methionine + DNA cytosine <=> S-Adenosyl-L-homocysteine + 5-Methylcytosine in DNA (R04858, EC 2.1.1.37). Catalysed by DNA (cytosine-5)-methyltransferase 1: FZC33_11395.
3) S-Adenosyl-L-homocysteine => L-Homocysteine. S-Adenosyl-L-homocysteine + H2O <=> Adenosine + L-Homocysteine (R00192, EC 3.13.2.1). Catalysed by adenosylhomocysteinase: FZC33_23640.
4) L-Serine + L-Homocysteine => L-Cystathionine. Reaction R01290. No gene is listed for this step.

[Further reactions]
- S-Adenosyl-L-methionine => S-Adenosylmethioninamine. S-Adenosyl-L-methionine + H+ <=> S-Adenosylmethioninamine + CO2 (R00178, EC 4.1.1.50). Catalysed by S-adenosylmethionine decarboxylase: speD (FZC33_27805).
- S-Adenosylmethioninamine => 5'-Methylthioadenosine. S-Adenosylmethioninamine + Putrescine <=> 5'-Methylthioadenosine + Spermidine (R01920, EC 2.5.1.16). Catalysed by spermidine synthase: FZC33_27795.
- 5'-Methylthioadenosine => 5-Methylthio-D-ribose. 5'-Methylthioadenosine + H2O <=> Adenine + 5-Methylthio-D-ribose (R01401, EC 3.2.2.9). Catalysed by adenosylhomocysteine nucleosidase: FZC33_27840.
- 5'-Methylthioadenosine => S-Methyl-5-thio-D-ribose 1-phosphate. 5'-Methylthioadenosine + Orthophosphate <=> Adenine + S-Methyl-5-thio-D-ribose 1-phosphate (R01402, EC 2.4.2.28). Catalysed by purine-nucleoside/S-methyl-5'-thioadenosine phosphorylase / adenosine deaminase: pgeF (FZC33_28580).
- 2-Hydroxy-3-keto-5-methylthiopentenyl-1-phosphate => 1,2-Dihydroxy-5-(methylthio)pent-1-en-3-one. 2-Hydroxy-3-keto-5-methylthiopentenyl-1-phosphate + H2O <=> 1,2-Dihydroxy-5-(methylthio)pent-1-en-3-one + Orthophosphate (R07394, EC 3.1.3.87). Catalysed by 2-hydroxy-3-keto-5-methylthiopentenyl-1-phosphate phosphatase: FZC33_04000.
- S-Adenosyl-L-homocysteine => S-Ribosyl-L-homocysteine. S-Adenosyl-L-homocysteine + H2O <=> S-Ribosyl-L-homocysteine + Adenine (R00194, EC 3.2.2.9). Catalysed by adenosylhomocysteine nucleosidase: FZC33_27840.
- L-Methionine => Methanethiol. L-Methionine + H2O <=> Methanethiol + Ammonia + 2-Oxobutanoate (R00654, EC 4.4.1.11). Catalysed by methionine-gamma-lyase: FZC33_09505, FZC33_12200.
- Methanethiol => L-Methionine. O-Acetyl-L-homoserine + Methanethiol <=> L-Methionine + Acetate (R00651, EC 2.5.1.49). Catalysed by O-acetylhomoserine (thiol)-lyase: FZC33_33460, FZC33_30595.
- 5'-Methylthioadenosine => 5'-S-Methyl-5'-thioinosine. 5'-Methylthioadenosine + H2O <=> 5'-S-Methyl-5'-thioinosine + Ammonia (R09660, EC 3.5.4.31). Catalysed by 5-methylthioadenosine/S-adenosylhomocysteine deaminase: FZC33_23530, FZC33_05025.
- S-Adenosyl-L-methionine => N-Acyl-L-homoserine lactone + 5'-Methylthioadenosine. Acyl-[acyl-carrier protein] + S-Adenosyl-L-methionine <=> Acyl-carrier protein + 5'-Methylthioadenosine + N-Acyl-L-homoserine lactone (R08940, EC 2.3.1.184). Catalysed by acyl homoserine lactone synthase: FZC33_11790.
- S-Inosyl-L-homocysteine => S-Adenosyl-L-homocysteine. S-Adenosyl-L-homocysteine + H2O <=> S-Inosyl-L-homocysteine + Ammonia (R00193, EC 3.5.4.28). Catalysed by 5-methylthioadenosine/S-adenosylhomocysteine deaminase: FZC33_23530, FZC33_05025.
- L-Homoserine => O-Acetyl-L-homoserine. Acetyl-CoA + L-Homoserine <=> CoA + O-Acetyl-L-homoserine (R01776, EC 2.3.1.31). Catalysed by homoserine O-acetyltransferase/O-succinyltransferase: FZC33_33745, FZC33_19620; homoserine O-succinyltransferase/O-acetyltransferase: FZC33_31695.
- O-Acetyl-L-homoserine => L-Homocysteine. O-Acetyl-L-homoserine + Hydrogen sulfide <=> L-Homocysteine + Acetate (R01287, EC 2.5.1.49). Catalysed by O-acetylhomoserine (thiol)-lyase: FZC33_33460, FZC33_30595.
- O-Acetyl-L-homoserine => L-Homocysteine. O-Acetyl-L-homoserine + Thiosulfate + Thioredoxin + H+ <=> L-Homocysteine + Sulfite + Thioredoxin disulfide + Acetate (R02026). Catalysed by cystathionine gamma-synthase: metB; O-acetylhomoserine (thiol)-lyase: FZC33_33460, FZC33_30595.
- O-Acetyl-L-homoserine => L-Cystathionine. O-Acetyl-L-homoserine + L-Cysteine <=> L-Cystathionine + Acetate (R03217, EC 2.5.1.48). Catalysed by cystathionine gamma-synthase: metB.
- O-Succinyl-L-homoserine => 2-Oxobutanoate. O-Succinyl-L-homoserine + H2O <=> 2-Oxobutanoate + Succinate + Ammonia (R00999, EC 2.5.1.48). Catalysed by cystathionine gamma-synthase: metB.
- 2-Oxobutanoate <=> (S)-2-Aminobutanoate. (S)-2-Aminobutanoate + 2-Oxoglutarate <=> 2-Oxobutanoate + L-Glutamate (R10991, EC 2.6.1.42). Catalysed by branched-chain amino acid aminotransferase: FZC33_28665, FZC33_31650.
- (S)-2-Aminobutanoate => gamma-L-Glutamyl-L-2-aminobutyrate. ATP + L-Glutamate + (S)-2-Aminobutanoate <=> ADP + Orthophosphate + gamma-L-Glutamyl-L-2-aminobutyrate (R10993, EC 6.3.2.2). Catalysed by glutamate---cysteine ligase: FZC33_15080.
- gamma-L-Glutamyl-L-2-aminobutyrate => Ophthalmate. ATP + gamma-L-Glutamyl-L-2-aminobutyrate + Glycine <=> ADP + Orthophosphate + Ophthalmate (R10994, EC 6.3.2.3). Catalysed by glutathione synthase: gshB (FZC33_23365).
- O-Succinyl-L-homoserine => L-Homocysteine. O-Succinyl-L-homoserine + Hydrogen sulfide <=> L-Homocysteine + Succinate (R01288, EC 2.5.1.48, 2.5.1.-). Catalysed by cystathionine gamma-synthase: metB; O-succinylhomoserine sulfhydrylase: FZC33_10895.
- L-Cysteine <=> Pyruvate. L-Cysteine + H2O <=> Hydrogen sulfide + Pyruvate + Ammonia (R00782, EC 4.4.1.13). Catalysed by cysteine-S-conjugate beta-lyase: metC.
- 3-Sulfino-L-alanine => 3-Sulfinylpyruvate. 3-Sulfino-L-alanine + 2-Oxoglutarate <=> 3-Sulfinylpyruvate + L-Glutamate (R02619, EC 2.6.1.1). Catalysed by aspartate aminotransferase: FZC33_01220, FZC33_13800.
- Mercaptopyruvate => Pyruvate. Mercaptopyruvate + Thioredoxin <=> Hydrogen sulfide + Pyruvate + Thioredoxin disulfide (R03105, EC 2.8.1.2). Catalysed by thiosulfate/3-mercaptopyruvate sulfurtransferase: sseA (FZC33_34165), FZC33_21135.
- L-Cysteine <=> Mercaptopyruvate. L-Cysteine + 2-Oxoglutarate <=> Mercaptopyruvate + Glutamate (R00896, EC 2.6.1.1). Catalysed by aspartate aminotransferase: FZC33_01220, FZC33_13800.
- L-Cysteate <=> 3-Sulfopyruvate. L-Cysteate + 2-Oxoglutarate <=> 3-Sulfopyruvate + L-Glutamate (R02433, EC 2.6.1.1). Catalysed by aspartate aminotransferase: FZC33_01220, FZC33_13800.
- L-Cysteine <=> D-Cysteine (R00903, EC 5.1.1.10). Catalysed by amino-acid racemase: FZC33_28985.
- L-Cystine => Thiocysteine. L-Cystine + H2O <=> Pyruvate + Ammonia + Thiocysteine (R02408, EC 4.4.1.13). Catalysed by cysteine-S-conjugate beta-lyase: metC.
- L-Serine => Dehydroalanine. L-Serine <=> Dehydroalanine + H2O (R00590, EC 4.3.1.17). Catalysed by L-serine dehydratase: FZC33_04595, FZC33_12470.
- O-Phospho-L-serine <=> 3-Phosphonooxypyruvate. O-Phospho-L-serine + 2-Oxoglutarate <=> 3-Phosphonooxypyruvate + L-Glutamate (R04173, EC 2.6.1.52). Catalysed by phosphoserine aminotransferase: FZC33_08405.
- 3-Phosphonooxypyruvate <=> 3-Phospho-D-glycerate. 3-Phospho-D-glycerate + NAD+ <=> 3-Phosphonooxypyruvate + NADH + H+ (R01513, EC 1.1.1.95). Catalysed by D-3-phosphoglycerate dehydrogenase / 2-oxoglutarate reductase: FZC33_08410, FZC33_08490, FZC33_06895.
- O-Phospho-L-serine => L-Cysteine. O-Phospho-L-serine + Hydrogen sulfide <=> L-Cysteine + Orthophosphate (R07274, EC 2.5.1.47). Catalysed by cysteine synthase: FZC33_34015, FZC33_06155, FZC33_09645, FZC33_21160, cysK, FZC33_07425.
- 1-Aminocyclopropane-1-carboxylate => 2-Oxobutanoate. 1-Aminocyclopropane-1-carboxylate + H2O <=> 2-Oxobutanoate + Ammonia (R00997, EC 3.5.99.7). Catalysed by 1-aminocyclopropane-1-carboxylate deaminase: FZC33_02630.
- (2R)-3-Sulfolactate <=> 3-Sulfopyruvate. (2R)-3-Sulfolactate + NAD+ <=> 3-Sulfopyruvate + NADH + H+ (R07136, EC 1.1.1.37). Catalysed by malate dehydrogenase: mdh (FZC33_25570).

[Compounds on the reference map, across all species]
S-Adenosyl-L-methionine; S-Adenosyl-L-homocysteine; Pyruvate; L-Alanine; L-Aspartate; Glutathione; Sulfate; L-Serine; L-Methionine; Sulfite; L-Cysteine; 2-Oxobutanoate; L-Homocysteine; 5'-Methylthioadenosine; 3-Phospho-D-glycerate; L-Homoserine; Hydrogen sulfide; Methanethiol; L-Aspartate 4-semialdehyde; L-Cystine; L-Cysteate; 3-Sulfino-L-alanine; D-Cysteine; Mercaptopyruvate; O-Acetyl-L-serine; O-Phospho-L-serine; O-Acetyl-L-homoserine; O-Phospho-L-homoserine; O-Succinyl-L-homoserine; S-Adenosylmethioninamine; 4-Methylthio-2-oxobutanoic acid; 1-Aminocyclopropane-1-carboxylate; L-Homocystine; Thiocysteine; Dehydroalanine; L-Cystathionine; (S)-2-Aminobutanoate; L-Methionine S-oxide; 4-Phospho-L-aspartate; 5-Methylthio-D-ribose; N-Formylmethionine; 3-Phosphonooxypyruvate; S-Inosyl-L-homocysteine; S-Ribosyl-L-homocysteine; S-Methyl-5-thio-D-ribose 1-phosphate; S-Methyl-5-thio-D-ribulose 1-phosphate; Nicotianamine; Aminoacyl-L-methionine; S-Glutathionyl-L-cysteine; 3-Sulfinylpyruvate; 3-Sulfopyruvate; 3-Mercaptolactate; S-Sulfo-L-cysteine; Ethylene; 3-(Methylthio)propanoate; Sulfur dioxide; 1-Deoxy-D-xylulose 5-phosphate; HSO3-; (S)-3-Sulfolactate; (2R)-3-Sulfolactate; 1,2-Dihydroxy-5-(methylthio)pent-1-en-3-one; 2,3-Diketo-5-methylthiopentyl-1-phosphate; 2-Hydroxy-3-keto-5-methylthiopentenyl-1-phosphate; N-Acyl-L-homoserine lactone; 5'-S-Methyl-5'-thioinosine; gamma-L-Glutamyl-L-2-aminobutyrate; Ophthalmate; S-Methyl-1-thio-D-xylulose 5-phosphate

[Modules complete in this genome]
- Cysteine biosynthesis, serine => cysteine (M00021)
- Methionine biosynthesis, aspartate => homoserine => methionine (M00017)

[Related pathways]
- Glycolysis / Gluconeogenesis; Alanine, aspartate and glutamate metabolism; Glycine, serine and threonine metabolism; Valine, leucine and isoleucine biosynthesis; Taurine and hypotaurine metabolism; Glutathione metabolism; Pyruvate metabolism; Propanoate metabolism; Pantothenate and CoA biosynthesis; Terpenoid backbone biosynthesis; Sulfur metabolism
